Pathway: Apoptosis - multiple species - Eleginops maclovinus (Patagonian blennie)
KEGG pathway emac04215
Organism: Eleginops maclovinus (Patagonian blennie) (Eukaryotes > Animals > Fishes > other Teleostei)
Genes are placed on KEGG's reference pathway by orthology. The organism may not use every step.
Class: Cellular Processes > Cell growth and death

Interactions and regulation (reference wiring, genes placed by orthology)
- Key: -> activation, -| inhibition, => induced expression, =| repressed expression, --- binding, -+- dissociation, ..> indirect effect, -/- lost interaction, ... state change.
- tnfrsf1a/si:ch211-112c15.8 -> fadd
- fadd -> casp8/casp10/134865672 [CASP8]
- casp8/casp10/134865672 [CASP8] -> casp7/134878538 [CASP7]
- bcl2b/bcl2l1/134883569 [BCL2L1] -| zgc:153993/134877792 [BAX]
- 134881437 [HTRA2] -| birc2 group (birc2, xiap, birc5b, birc5a)
- birc2 group -| casp9; casp7/134878538 [CASP7]; casp3a/134859666 [CASP3]
- casp9 -> casp7/134878538 [CASP7]; casp3a/134859666 [CASP3]
- septin4b/134872581 [SEPT4] -| birc2 group
- apaf1 -> casp9
- mapk8a group (mapk8a, mapk9, mapk10, mapk8b) -> apaf1 (indirect effect)
- birc7 -| casp7/134878538 [CASP7]
- nradd/ngfrb/ngfra -> fadd

Genes
- apaf1 (134879160): apoptotic protease-activating factor [K02084]
- zgc:153993 (134863147): apoptosis regulator BAX [K02159]
- 134877792: apoptosis regulator BAX-like [K02159]
- bcl2b (134865945): apoptosis regulator Bcl-2 isoform X1 [K02161]
- 134859666: caspase-3-like [K02187; EC 3.4.22.56]
- casp3a (134864823): caspase-3a [K02187; EC 3.4.22.56]
- fadd (134863816): protein FADD [K02373]
- bokb (134865718): Bcl-2-related ovarian killer protein [K02561]
- boka (134870010): Bcl-2-related ovarian killer protein [K02561]
- nradd (134861485): tumor necrosis factor receptor superfamily member 16 [K02583]
- ngfrb (134870561): tumor necrosis factor receptor superfamily member 16 [K02583]
- ngfra (134878352): tumor necrosis factor receptor superfamily member 16 [K02583]
- tnfrsf1a (134861275): LOW QUALITY PROTEIN: tumor necrosis factor receptor superfamily member 1A [K03158]
- si:ch211-112c15.8 (134868152): tumor necrosis factor receptor superfamily member 1A isoform X1 [K03158]
- casp7 (134870608): caspase-7 [K04397; EC 3.4.22.60]
- 134878538: caspase-3-like [K04397; EC 3.4.22.60]
- casp8 (134865670): caspase-8 [K04398; EC 3.4.22.61]
- 134865672: caspase-8-like isoform X1 [K04398; EC 3.4.22.61]
- casp10 (134866816): caspase-8 [K04398; EC 3.4.22.61]
- casp9 (134868357): caspase-9 [K04399; EC 3.4.22.62]
- mapk8a (134859047): mitogen-activated protein kinase 8 isoform X1 [K04440; EC 2.7.11.24]
- mapk9 (134859865): mitogen-activated protein kinase 9 isoform X1 [K04440; EC 2.7.11.24]
- mapk10 (134868533): mitogen-activated protein kinase 10 isoform X1 [K04440; EC 2.7.11.24]
- mapk8b (134870548): mitogen-activated protein kinase 8 isoform X1 [K04440; EC 2.7.11.24]
- bcl2l1 (134861746): bcl-2-like protein 1 [K04570]
- 134883569: bcl-2-like protein 1 [K04570]
- xiap (134859884): E3 ubiquitin-protein ligase XIAP [K04725; EC 2.3.2.27]
- becn1 (134870704): LOW QUALITY PROTEIN: beclin-1 [K08334]
- 134881437: serine protease HTRA2, mitochondrial-like [K08669; EC 3.4.21.108]
- birc5b (134870738): baculoviral IAP repeat-containing protein 5b [K08731]
- birc5a (134870753): baculoviral IAP repeat-containing protein 5a [K08731]
- birc6 (134858709): baculoviral IAP repeat-containing protein 6 [K10586; EC 2.3.2.23]
- birc2 (134871736): baculoviral IAP repeat-containing protein 2 isoform X1 [K16060]
- birc7 (134868276): baculoviral IAP repeat-containing protein 7/8 [K16061]
- 134872581: septin-5-like isoform X1 [K16943]
- septin4b (134880305): septin 4b isoform X1 [K16943]
